Clusters of the STRING functional association network
Organism: Daphnia magna
Each line gives the genes, then the name.

APZ42_022876, APZ42_018715, APZ42_012274, APZ42_013956, APZ42_013949, APZ42_026486, APZ42_010680, APZ42_002521, APZ42_019919, APZ42_003915, APZ42_015725, APZ42_015435, APZ42_014545, APZ42_013962, APZ42_013948, APZ42_013951, APZ42_013950, APZ42_013975, APZ42_013960, APZ42_013958, APZ42_013992, APZ42_013969, APZ42_013971, APZ42_013955, APZ42_013954, APZ42_013959, APZ42_013300, APZ42_012726, APZ42_011186, APZ42_010776, APZ42_010775, APZ42_009989, APZ42_009811, APZ42_009527, APZ42_009463, APZ42_007489, APZ42_007448, APZ42_007245, APZ42_000385, APZ42_032405, APZ42_031116, APZ42_030888, APZ42_030896, APZ42_030901, APZ42_030908, APZ42_030624, APZ42_030630, APZ42_029248, APZ42_027108, APZ42_021482, APZ42_020281, APZ42_019522, APZ42_017659, APZ42_016591 -> NOD-like receptor signaling pathway, and Ferric reductase like transmembrane component
APZ42_013956, APZ42_026486, APZ42_010680, APZ42_002521, APZ42_003915, APZ42_013962, APZ42_013948, APZ42_013950, APZ42_013975, APZ42_013960, APZ42_013958, APZ42_013969, APZ42_013971, APZ42_013959, APZ42_010776, APZ42_010775, APZ42_009989, APZ42_009811, APZ42_009527, APZ42_009463, APZ42_007489, APZ42_007448, APZ42_007245, APZ42_032405, APZ42_030901, APZ42_030908, APZ42_027108, APZ42_020281, APZ42_016591 -> Cdc73/Paf1 complex, and AIG1-type guanine nucleotide-binding (G) domain
APZ42_013956, APZ42_026486, APZ42_010680, APZ42_002521, APZ42_003915, APZ42_013962, APZ42_013948, APZ42_013950, APZ42_013975, APZ42_013960, APZ42_013958, APZ42_013969, APZ42_013971, APZ42_010775, APZ42_009989, APZ42_009811, APZ42_009527, APZ42_007489, APZ42_007448, APZ42_007245, APZ42_030901, APZ42_030908, APZ42_027108 -> AIG1-type guanine nucleotide-binding (G) domain, and Cdc73/Paf1 complex
APZ42_026486, APZ42_003915, APZ42_013962, APZ42_013948, APZ42_013975, APZ42_013960, APZ42_013969, APZ42_013971, APZ42_010775, APZ42_009989, APZ42_009811, APZ42_009527, APZ42_007489, APZ42_007245, APZ42_030901, APZ42_030908, APZ42_027108 -> Mixed, incl. Cdc73/Paf1 complex, and AIG1-type guanine nucleotide-binding (G) domain
APZ42_013948, APZ42_013975, APZ42_009811, APZ42_007489, APZ42_027108 -> Mixed, incl. Immune receptor activity, and POU domain
APZ42_020472, APZ42_018637, APZ42_026256, APZ42_020714, APZ42_016000, APZ42_026239, APZ42_016016, APZ42_013204, APZ42_012379, APZ42_012138, APZ42_026254, APZ42_020051 -> Intrinsic Pathway for Apoptosis, and Peptidase family C14A, His active site
APZ42_013971, APZ42_009989, APZ42_009527, APZ42_007245, APZ42_030908 -> Fibronectin type III domain, and Cdc73/Paf1 complex
APZ42_026256, APZ42_020714, APZ42_016000, APZ42_026239, APZ42_016016, APZ42_012138, APZ42_020051 -> Peptidase C14 family, and Caspase binding
APZ42_013956, APZ42_010680, APZ42_002521, APZ42_013950, APZ42_013958, APZ42_007448 -> AIG1-type guanine nucleotide-binding (G) domain, and Cdc73/Paf1 complex
APZ42_013959, APZ42_010776, APZ42_009463, APZ42_032405, APZ42_020281, APZ42_016591 -> Rho guanine nucleotide exchange factor 10/17, and Cdc73/Paf1 complex
APZ42_018715, APZ42_012274, APZ42_019919, APZ42_015435, APZ42_014545, APZ42_013951, APZ42_013954, APZ42_013300, APZ42_012726, APZ42_011186, APZ42_031116, APZ42_030888, APZ42_030624, APZ42_030630, APZ42_029248, APZ42_021482, APZ42_019522, APZ42_017659 -> Mixed, incl. Ferric reductase like transmembrane component, and Dual oxidase maturation factor
APZ42_012274, APZ42_019919, APZ42_015435, APZ42_014545, APZ42_013300, APZ42_012726, APZ42_031116, APZ42_030624, APZ42_030630, APZ42_029248, APZ42_021482, APZ42_019522, APZ42_017659 -> Ferric reductase like transmembrane component, and Dual oxidase maturation factor
APZ42_012274, APZ42_019919, APZ42_015435, APZ42_012726, APZ42_021482, APZ42_019522, APZ42_017659 -> Ferric reductase like transmembrane component, and Dual oxidase maturation factor
APZ42_029287, APZ42_032373, APZ42_027415, EOG090X04U5, APZ42_008024, APZ42_002291, APZ42_005377, APZ42_026328, APZ42_014960, APZ42_012837, EOG090X01W2, APZ42_011692, APZ42_009511, APZ42_009219, APZ42_003565, APZ42_002652, APZ42_031073, APZ42_027187, APZ42_026299, APZ42_025676, APZ42_025393, APZ42_023360, APZ42_022691, APZ42_021270, APZ42_020929, APZ42_020421, APZ42_020410, APZ42_019816, APZ42_019863, APZ42_019922, APZ42_019495, APZ42_017663, APZ42_016910, APZ42_016359 -> Mixed, incl. MicroRNA (miRNA) biogenesis, and NHL repeat
APZ42_029287, APZ42_032373, APZ42_002291, APZ42_014960, EOG090X01W2, APZ42_027187, APZ42_026299, APZ42_025676, APZ42_022691, APZ42_021270, APZ42_020421, APZ42_019816, APZ42_019922, APZ42_017663 -> Mixed, incl. NHL repeat, and STING mediated induction of host immune responses
APZ42_027187, APZ42_026299, APZ42_025676, APZ42_022691, APZ42_021270, APZ42_020421, APZ42_017663 -> Mixed, incl. NHL repeat, and STING mediated induction of host immune responses
APZ42_027415, EOG090X04U5, APZ42_008024, APZ42_005377, APZ42_026328, APZ42_012837, APZ42_009511, APZ42_009219, APZ42_003565, APZ42_002652, APZ42_031073, APZ42_025393, APZ42_023360, APZ42_020410, APZ42_019495, APZ42_016910, APZ42_016359 -> MicroRNA (miRNA) biogenesis, and Double-stranded RNA-binding domain
EOG090X04U5, APZ42_008024, APZ42_005377, APZ42_026328, APZ42_012837, APZ42_009511, APZ42_009219, APZ42_002652, APZ42_031073, APZ42_025393, APZ42_020410, APZ42_019495 -> MicroRNA (miRNA) biogenesis, and PAZ domain
APZ42_026328, APZ42_012837, APZ42_009511, APZ42_002652, APZ42_031073, APZ42_025393 -> RISC-loading complex
APZ42_020472, APZ42_018637, APZ42_013204, APZ42_012379, APZ42_026254 -> Bcl2-like, and Formation of apoptosome
APZ42_011226, APZ42_019241, APZ42_025397, APZ42_022004, APZ42_020617, APZ42_015024, APZ42_030302, APZ42_016229, APZ42_031673, APZ42_032735, APZ42_031696, APZ42_026702, APZ42_026669, APZ42_013901, APZ42_011688, APZ42_021527, APZ42_007378, APZ42_027143, APZ42_016172, APZ42_014198, APZ42_013402, APZ42_012592, APZ42_012467, APZ42_012207, APZ42_010870, APZ42_008768, APZ42_007665, APZ42_006226, APZ42_002306, APZ42_001496, APZ42_033660, APZ42_032955, APZ42_031021, APZ42_030743, APZ42_030486, APZ42_030114, APZ42_028159, APZ42_027990, APZ42_027688, APZ42_027668, APZ42_027128, APZ42_027166, APZ42_026769, APZ42_026409, APZ42_023803, APZ42_023409, APZ42_021924, APZ42_021732, APZ42_021511, APZ42_021316, APZ42_020658, APZ42_020394, APZ42_019029, APZ42_018557, APZ42_018100, APZ42_017130 -> Mixed, incl. Immunoglobulin subtype 2, and Ligand-receptor interactions
APZ42_011226, APZ42_019241, APZ42_025397, APZ42_022004, APZ42_020617, APZ42_015024, APZ42_030302, APZ42_016229, APZ42_031673, APZ42_032735, APZ42_031696, APZ42_026702, APZ42_026669, APZ42_013901, APZ42_021527, APZ42_027143, APZ42_016172, APZ42_014198, APZ42_013402, APZ42_012592, APZ42_012207, APZ42_010870, APZ42_006226, APZ42_002306, APZ42_033660, APZ42_032955, APZ42_031021, APZ42_030486, APZ42_030114, APZ42_028159, APZ42_027990, APZ42_027688, APZ42_027668, APZ42_027166, APZ42_026769, APZ42_023803, APZ42_023409, APZ42_021924, APZ42_021732, APZ42_021511, APZ42_021316, APZ42_020658, APZ42_019029, APZ42_018557, APZ42_018100 -> Mixed, incl. Zwei Ig domain protein zig-8, and Role of ABL in ROBO-SLIT signaling
APZ42_011226, APZ42_019241, APZ42_025397, APZ42_022004, APZ42_020617, APZ42_015024, APZ42_030302, APZ42_016229, APZ42_031673, APZ42_032735, APZ42_031696, APZ42_026702, APZ42_026669, APZ42_013901, APZ42_021527, APZ42_016172, APZ42_014198, APZ42_013402, APZ42_012592, APZ42_012207, APZ42_010870, APZ42_006226, APZ42_033660, APZ42_031021, APZ42_030114, APZ42_028159, APZ42_027990, APZ42_027688, APZ42_027668, APZ42_026769, APZ42_023803, APZ42_023409, APZ42_021924, APZ42_021732, APZ42_021511, APZ42_020658, APZ42_019029, APZ42_018557, APZ42_018100 -> Mixed, incl. Zwei Ig domain protein zig-8, and Role of ABL in ROBO-SLIT signaling
APZ42_019241, APZ42_025397, APZ42_022004, APZ42_015024, APZ42_031673, APZ42_032735, APZ42_031696, APZ42_026702, APZ42_013901, APZ42_021527, APZ42_012592, APZ42_030114, APZ42_028159, APZ42_027688, APZ42_027668, APZ42_026769, APZ42_023803, APZ42_021732, APZ42_020658, APZ42_019029, APZ42_018100 -> Role of ABL in ROBO-SLIT signaling, and Zwei Ig domain protein zig-8
APZ42_019241, APZ42_022004, APZ42_015024, APZ42_031673, APZ42_031696, APZ42_026702, APZ42_021527, APZ42_012592, APZ42_030114, APZ42_028159, APZ42_027688, APZ42_027668, APZ42_026769, APZ42_021732, APZ42_019029, APZ42_018100 -> Mixed, incl. Role of ABL in ROBO-SLIT signaling, and Filopodium tip
APZ42_022004, APZ42_031696, APZ42_026702, APZ42_021527, APZ42_012592, APZ42_030114, APZ42_028159, APZ42_027688, APZ42_027668, APZ42_026769, APZ42_018100 -> Mixed, incl. Role of ABL in ROBO-SLIT signaling, and Filopodium tip
APZ42_022004, APZ42_021527, APZ42_030114, APZ42_028159, APZ42_027668, APZ42_026769 -> Mixed, incl. Roundabout binding, and Filopodium tip
APZ42_020617, APZ42_016229, APZ42_026669, APZ42_016172, APZ42_014198, APZ42_013402, APZ42_012207, APZ42_006226, APZ42_033660, APZ42_031021, APZ42_027990, APZ42_023409, APZ42_021924, APZ42_021511, APZ42_018557 -> Mixed, incl. Ligand-receptor interactions, and Protein autoprocessing
APZ42_020617, APZ42_016229, APZ42_026669, APZ42_013402, APZ42_033660, APZ42_027990, APZ42_023409, APZ42_021924, APZ42_021511, APZ42_018557 -> Ligand-receptor interactions, and Domain in meprin, A5, receptor protein tyrosine phosphatase mu (and others)
APZ42_016229, APZ42_026669, APZ42_027990, APZ42_023409, APZ42_018557 -> Ligand-receptor interactions
APZ42_011688, APZ42_007378, APZ42_012467, APZ42_008768, APZ42_007665, APZ42_001496, APZ42_030743, APZ42_027128, APZ42_026409, APZ42_020394, APZ42_017130 -> Mixed, incl. DSCAM interactions, and Dilute domain
APZ42_011688, APZ42_027128, APZ42_026409, APZ42_020394, APZ42_017130 -> Mixed, incl. Dilute domain, and GAB1 signalosome
APZ42_013185, APZ42_013944, APZ42_010020, APZ42_027017, APZ42_026160 -> Mixed, incl. Diuretic hormone receptor activity, and Receptor family ligand binding region
APZ42_019199, APZ42_019583, APZ42_026122, inx, APZ42_016812, APZ42_013457, APZ42_020440, APZ42_015758, inx-2, APZ42_026233, APZ42_011414, APZ42_031671, APZ42_015379, APZ42_022242, APZ42_027565, APZ42_019617, APZ42_014388, APZ42_022238, inx-5, APZ42_020131, inx-6, APZ42_019966, APZ42_015621, APZ42_013872, APZ42_012382, APZ42_011548, APZ42_011773, APZ42_010856, APZ42_000217, APZ42_034341, APZ42_034169, APZ42_033487, APZ42_031674, APZ42_031206, APZ42_030897, APZ42_030673, APZ42_030483, APZ42_029762, APZ42_029478, APZ42_029277, APZ42_028335, APZ42_028118, APZ42_024811, APZ42_024813, APZ42_023962, APZ42_022237, APZ42_021013, APZ42_021057, APZ42_019648, APZ42_018354, APZ42_017924, APZ42_016442 -> Mixed, incl. Immunoglobulin domain, and Zona pellucida (ZP) domain
APZ42_019199, APZ42_019583, APZ42_026122, inx, APZ42_016812, APZ42_013457, APZ42_020440, APZ42_015758, inx-2, APZ42_026233, APZ42_011414, APZ42_031671, APZ42_015379, APZ42_022242, APZ42_027565, APZ42_014388, APZ42_022238, APZ42_019966, APZ42_015621, APZ42_013872, APZ42_012382, APZ42_011548, APZ42_010856, APZ42_000217, APZ42_034341, APZ42_034169, APZ42_033487, APZ42_031674, APZ42_030897, APZ42_030673, APZ42_030483, APZ42_029762, APZ42_029277, APZ42_024811, APZ42_024813, APZ42_023962, APZ42_022237, APZ42_021013, APZ42_021057, APZ42_019648, APZ42_018354, APZ42_017924, APZ42_016442 -> Mixed, incl. CD80-like, immunoglobulin C2-set, and Zona pellucida (ZP) domain
APZ42_019199, APZ42_019583, inx, APZ42_016812, APZ42_013457, APZ42_020440, APZ42_015758, inx-2, APZ42_011414, APZ42_031671, APZ42_015379, APZ42_022242, APZ42_027565, APZ42_014388, APZ42_022238, APZ42_019966, APZ42_015621, APZ42_013872, APZ42_011548, APZ42_000217, APZ42_034341, APZ42_034169, APZ42_033487, APZ42_031674, APZ42_030673, APZ42_029762, APZ42_029277, APZ42_024811, APZ42_024813, APZ42_023962, APZ42_022237, APZ42_021057, APZ42_018354, APZ42_017924, APZ42_016442 -> Mixed, incl. CD80-like, immunoglobulin C2-set, and Immunoglobulin
APZ42_019199, APZ42_019583, APZ42_016812, APZ42_013457, APZ42_020440, APZ42_015758, APZ42_031671, APZ42_015379, APZ42_022242, APZ42_027565, APZ42_019966, APZ42_013872, APZ42_011548, APZ42_000217, APZ42_031674, APZ42_029277, APZ42_024813, APZ42_022237, APZ42_021057, APZ42_018354, APZ42_016442 -> Mixed, incl. CD80-like, immunoglobulin C2-set, and Immunoglobulin
APZ42_019199, APZ42_019583, APZ42_016812, APZ42_020440, APZ42_015758, APZ42_027565, APZ42_019966, APZ42_011548, APZ42_000217, APZ42_031674, APZ42_024813, APZ42_021057, APZ42_018354 -> Immunoglobulin, and CD80-like, immunoglobulin C2-set
APZ42_019583, APZ42_020440, APZ42_024813, APZ42_021057, APZ42_018354 -> Regulation of vascular endothelial growth factor receptor signaling pathway, and Immunoglobulin
APZ42_019199, APZ42_016812, APZ42_019966, APZ42_000217, APZ42_031674 -> Immunoglobulin V-set domain, and Immunoglobulin
